Organism: Rattus norvegicus (translated from human by orthology)
Evidence: text mining, prediction, high-throughput screens or automatic expansion of pathway diagrams; not curated as such by hand

Text-mined or predicted regulation:
1. Transcription factors without a cited paper, each regulates transcription of [this gene product]: A0A8I5ZMQ8, Egr1, Esr1, Foxa1 [PAZAR, DoRothEA confidence D]; Usf2 [RegNetwork, TRED, DoRothEA confidence D]

Target: A6ID98
Identifier: A6ID98